L-cysteine biosynthesis in Mucilaginibacter oryzae

Class: Amino-acid biosynthesis. Proteins placed by automatic annotation (unreviewed entries).

Sub-pathway: L-cysteine from L-serine
Step 2 of 2: cysteine synthase (EC 2.5.1.47). Genes: LX99_03911 (A0A316H4V5)
  O-acetyl-L-serine + hydrogen sulfide = L-cysteine + acetate [RHEA:14829]
